One subsystem of Gut microbiome atlas model msp_0411, a genome-scale metabolic model of unclassified Akkermansia (metagenomic species pangenome msp_0411): 3 reactions.
The model file names no subsystems; reactions are grouped by the subsystem or pathway that their identifiers have in BiGG, VMH, KEGG or MetaCyc, so a group may be only a fragment of its pathway.

reaction | equation | compartment | EC | gene rule | PMID
CTP:choline-phosphate cytidylyltransferase | CTP + H+ + 2-Trimethylaminoethylphosphonate <=> PPi + CMP-2-trimethylaminoethylphosphonate | cytosol | 2.7.7.15 | - | -
(2-Aminoethyl)phosphonate:pyruvate aminotransferase | Pyruvate + Ciliatine <=> L-Alanine + Phosphonoacetaldehyde | cytosol | 2.6.1.37 | - | -
acetyl-CoA:demethylphosphinothricin N-acetyltransferase | Acetyl-CoA + Demethylphosphinothricin <=> CoA + N-Adpt | cytosol | 2.3.1.-, 2.3.1.183 | - | -

Subsystem: Phosphonate and phosphinate metabolism